7,8-dihydroneopterin triphosphate biosynthesis in Actinacidiphila rubida

Class: Cofactor biosynthesis. Proteins placed by automatic annotation (unreviewed entries).

Sub-pathway: 7,8-dihydroneopterin triphosphate from GTP
Step 1 of 1: GTP cyclohydrolase I (EC 3.5.4.16). Genes: folE (SAMN05216267_100162, A0A1H8DG87)
  GTP + H2O = 7,8-dihydroneopterin 3'-triphosphate + formate + H(+) [RHEA:17473]
